Benzoate degradation - Shewanella loihica
KEGG pathway slo00362
Organism: Shewanella loihica (Prokaryotes > Bacteria > other Gammaproteobacteria > Shewanella)
Projected from a reference pathway through KEGG orthologs, so not all of it need apply to this organism.
Class: Metabolism > Xenobiotics biodegradation and metabolism

[Reactions]
* 3-Oxoadipyl-CoA => Succinyl-CoA + Acetyl-CoA. Succinyl-CoA + Acetyl-CoA <=> CoA + 3-Oxoadipyl-CoA (R00829, EC 2.3.1.16). Catalysed by acetyl-CoA acyltransferase: Shew_0018, Shew_2426.
* 2-Carboxy-2,5-dihydro-5-oxofuran-2-acetate <=> 2-Oxo-2,3-dihydrofuran-5-acetate. 2-Carboxy-2,5-dihydro-5-oxofuran-2-acetate <=> 2-Oxo-2,3-dihydrofuran-5-acetate + CO2 (R03470, EC 4.1.1.44). Catalysed by 4-carboxymuconolactone decarboxylase: Shew_3046, Shew_2734.
* 3-Hydroxypimeloyl-CoA => 3-Oxopimeloyl-CoA. 3-Hydroxypimeloyl-CoA + NAD+ <=> 3-Oxopimeloyl-CoA + NADH + H+ (R05305, EC 1.1.1.35). Catalysed by 3-hydroxyacyl-CoA dehydrogenase / enoyl-CoA hydratase / 3-hydroxybutyryl-CoA epimerase: Shew_2425; 3-hydroxyacyl-CoA dehydrogenase / enoyl-CoA hydratase / 3-hydroxybutyryl-CoA epimerase / enoyl-CoA isomerase: Shew_0019; 3-hydroxyacyl-CoA dehydrogenase: Shew_2864.
* 3-Oxopimeloyl-CoA => Glutaryl-CoA. 3-Oxopimeloyl-CoA + CoA <=> Glutaryl-CoA + Acetyl-CoA (R05586, EC 2.3.1.16). Catalysed by acetyl-CoA acyltransferase: Shew_0018, Shew_2426.
* Glutaryl-CoA => Crotonoyl-CoA. Glutaryl-CoA + Electron-transferring flavoprotein <=> Crotonoyl-CoA + Reduced electron-transferring flavoprotein + CO2 (R02488, EC 1.3.8.6). Catalysed by glutaryl-CoA dehydrogenase: Shew_0900.
* Crotonoyl-CoA => (S)-3-Hydroxybutanoyl-CoA. (S)-3-Hydroxybutanoyl-CoA <=> Crotonoyl-CoA + H2O (R03026, EC 4.2.1.17). Catalysed by 3-hydroxyacyl-CoA dehydrogenase / enoyl-CoA hydratase / 3-hydroxybutyryl-CoA epimerase: Shew_2425; 3-hydroxyacyl-CoA dehydrogenase / enoyl-CoA hydratase / 3-hydroxybutyryl-CoA epimerase / enoyl-CoA isomerase: Shew_0019.
* Acetoacetyl-CoA => Acetyl-CoA. 2 Acetyl-CoA <=> CoA + Acetoacetyl-CoA (R00238, EC 2.3.1.16, 2.3.1.9). Catalysed by acetyl-CoA C-acetyltransferase: Shew_1667, Shew_2858; acetyl-CoA acyltransferase: Shew_0018, Shew_2426.
* Glutaconyl-1-CoA => Crotonoyl-CoA. Glutaconyl-1-CoA <=> Crotonoyl-CoA + CO2 (R03028, EC 1.3.8.6, 7.2.4.5). Catalysed by carboxybiotin decarboxylase: Shew_1221.
